Biotin biosynthesis in Haladaptatus halobius PSR5

Genome GCF_020618475.1 (Euryarchaeota); 4 of 8 orthologous groups present.

- UbiE, Ubiquinone/menaquinone biosynthesis C-methylase UbiE/MenG (COG2226): LIW51_RS00585 (WP_227376695.1, 252 aa), LIW51_RS00590 (WP_227375327.1, 189 aa), LIW51_RS01275 (WP_227375456.1, 225 aa), LIW51_RS01290 (WP_227375459.1, 249 aa), LIW51_RS01890 (WP_227375560.1, 206 aa), LIW51_RS03090 (WP_227375778.1, 263 aa), LIW51_RS03590 (WP_227375861.1, 235 aa), LIW51_RS04060 (WP_227375945.1, 237 aa), LIW51_RS05115 (WP_227376743.1, 196 aa), LIW51_RS05440 (WP_227376201.1, 224 aa), LIW51_RS05530 (WP_227376216.1, 232 aa), LIW51_RS06305 (WP_227376357.1, 302 aa), LIW51_RS06935 (WP_227376472.1, 213 aa), LIW51_RS07390 (WP_227376557.1, 259 aa), LIW51_RS08795 (WP_227373661.1, 277 aa), LIW51_RS09440 (WP_227373825.1, 208 aa), LIW51_RS09600 (WP_227373870.1, 204 aa), LIW51_RS12370 (WP_227374428.1, 267 aa), LIW51_RS12760 (WP_227374495.1, 255 aa), LIW51_RS15665 (WP_227375028.1, 210 aa), LIW51_RS15860 (WP_227375065.1, 249 aa), LIW51_RS15960 (WP_227375084.1, 226 aa), LIW51_RS19025 (WP_227378024.1, 221 aa), LIW51_RS19090 (WP_227378280.1, 215 aa), LIW51_RS19100 (WP_227378034.1, 205 aa), LIW51_RS21350 (WP_227377041.1, 184 aa), LIW51_RS26055 (WP_227378369.1, 157 aa), LIW51_RS29180 (WP_227379048.1, 201 aa), LIW51_RS34020 (WP_227380434.1, 267 aa), LIW51_RS34690 (WP_227380097.1, 207 aa), LIW51_RS34815 (WP_227380118.1, 302 aa)
- CypX, Cytochrome P450 (COG2124; EC 1.14.14.46): LIW51_RS13230 (WP_227374582.1, 439 aa)
  a C2-C8-saturated long-chain fatty acyl-[ACP] + 2 reduced [flavodoxin] + 3 O2 = 6-carboxyhexanoyl-[ACP] + a fatty aldehyde + 2 oxidized [flavodoxin] + 3 H2O + 3 H(+)
- BioA, Adenosylmethionine-8-amino-7-oxononanoate aminotransferase (COG0161; EC 2.6.1.62): LIW51_RS19545 (WP_227378111.1, 245 aa), LIW51_RS27135 (WP_227378551.1, 438 aa)
  (8S)-8-amino-7-oxononanoate + S-adenosyl-L-methionine = S-adenosyl-4-methylsulfanyl-2-oxobutanoate + (7R,8S)-7,8-diammoniononanoate
- BirA2, Biotin-protein ligase (COG0340; EC 6.3.4.15): LIW51_RS07115 (WP_227376506.1, 305 aa)
  biotin + L-lysyl-[protein] + ATP = N(6)-biotinyl-L-lysyl-[protein] + AMP + diphosphate + H(+)
Not found in this genome: BioW (COG1424), BioF (COG0156), BioD (COG0132), BioB (COG0502)
